Glycerol degradation via glycerol kinase pathway in Lapidilactobacillus dextrinicus DSM 20335

Class: Polyol metabolism. Proteins placed by automatic annotation (unreviewed entries).

Sub-pathway: sn-glycerol 3-phosphate from glycerol
Step 1 of 1: glycerol kinase (EC 2.7.1.30). Genes: glpK (FC84_GL001064, A0A0R2BUX7)
  glycerol + ATP = sn-glycerol 3-phosphate + ADP + H(+) [RHEA:21644]
